A KEGG organism pathway
Organism: Celerinatantimonas diazotrophica (Prokaryotes > Bacteria > other Gammaproteobacteria > Celerinatantimonas)
Genes are placed on KEGG's reference pathway by orthology. The organism may not use every step.

## Genes
  ddlA (CEDIAZO_01954): D-alanine--D-alanine ligase [K01921; EC 6.3.2.4]
  alr (CEDIAZO_01694): Alanine racemase, biosynthetic [K01775; EC 5.1.1.1]
  murF (CEDIAZO_03163): UDP-N-acetylmuramoyl-tripeptide--D-alanyl-D-alanine ligase [K01929; EC 6.3.2.10]
  mraY (CEDIAZO_03162): Phospho-N-acetylmuramoyl-pentapeptide-transferase [K01000; EC 2.7.8.13]
  murG (CEDIAZO_03159): UDP-N-acetylglucosamine--N-acetylmuramyl-(pentapeptide) pyrophosphoryl-undecaprenol N-acetylglucosamine transferase [K02563; EC 2.4.1.227]

Name of this pathway: Vancomycin resistance - Celerinatantimonas diazotrophica
KEGG pathway cdiz01502
Class: Human Diseases > Drug resistance: antimicrobial
